LPS lipid A biosynthesis in Sulfuriferula nivalis

Class: Bacterial outer membrane biogenesis. Proteins placed by automatic annotation (unreviewed entries).

Member: UDP-N-acetylglucosamine diphosphorylase (EC 2.7.7.23); glucosamine-1-phosphate N-acetyltransferase (EC 2.3.1.157). Genes: glmU (SFSGTM_31780, A0A809SIT9)
  N-acetyl-alpha-D-glucosamine 1-phosphate + UTP + H(+) = UDP-N-acetyl-alpha-D-glucosamine + diphosphate [RHEA:13509]
  alpha-D-glucosamine 1-phosphate + acetyl-CoA = N-acetyl-alpha-D-glucosamine 1-phosphate + CoA + H(+) [RHEA:13725]
Member: UDP-3-O-(3-hydroxymyristoyl)glucosamine N-acyltransferase (EC 2.3.1.191). Genes: lpxD (SFSGTM_20580, A0A809SI28)
  a UDP-3-O-[(3R)-3-hydroxyacyl]-alpha-D-glucosamine + a (3R)-hydroxyacyl-[ACP] = a UDP-2-N,3-O-bis[(3R)-3-hydroxyacyl]-alpha-D-glucosamine + holo-[ACP] + H(+) [RHEA:53836]
Member: lipid-A-disaccharide synthase (EC 2.4.1.182). Genes: lpxB (SFSGTM_20550, A0A809SEE3)
  a lipid X + a UDP-2-N,3-O-bis[(3R)-3-hydroxyacyl]-alpha-D-glucosamine = a lipid A disaccharide + UDP + H(+) [RHEA:67828]
